Ether lipid biosynthesis in Takifugu bimaculatus

Class: Glycerolipid metabolism. Proteins placed by automatic annotation (unreviewed entries).

Member: alkylglycerone-phosphate synthase (EC 2.5.1.26). Genes: fugu_000021 (A0A4Z2CFH1)
  a long chain fatty alcohol + a 1-acylglycerone 3-phosphate = a 1-O-alkylglycerone 3-phosphate + a long-chain fatty acid + H(+) [RHEA:36171]
  1-hexadecanoylglycerone 3-phosphate + hexadecan-1-ol = 1-O-hexadecylglycerone 3-phosphate + hexadecanoate + H(+) [RHEA:40659]
  1-hexadecanoylglycerone 3-phosphate + a long-chain fatty acid = a 1-acylglycerone 3-phosphate + hexadecanoate [RHEA:40727]
